Heme O biosynthesis in Vreelandella aquamarina

Class: Porphyrin-containing compound metabolism. Proteins placed by automatic annotation (unreviewed entries).

Sub-pathway: heme O from protoheme
Step 1 of 1: heme o synthase (EC 2.5.1.141). Genes: cyoE (HMEPL2_34960, A0A1H8IU47)
  heme b + (2E,6E)-farnesyl diphosphate + H2O = Fe(II)-heme o + diphosphate [RHEA:28070]
